Pathway: Riboflavin metabolism - Aetokthonos hydrillicola Thurmond2011 Thurmond2011
KEGG pathway ahyd00740
Organism: Aetokthonos hydrillicola Thurmond2011 Thurmond2011 (Prokaryotes > Bacteria > Cyanobacteriota > Nostocales)
Derived from the reference map by orthology, which does not show that the pathway is active here.
Only part of this genome's gene assignments is listed here.
Class: Metabolism > Metabolism of cofactors and vitamins

Reactions
- GTP => 2,5-Diamino-6-(5-phospho-D-ribosylamino)pyrimidin-4(3H)-one. GTP + 4 H2O <=> Formate + 2,5-Diamino-6-(5-phospho-D-ribosylamino)pyrimidin-4(3H)-one + 2 Orthophosphate (R00425, EC 3.5.4.25). Catalysed by 3,4-dihydroxy 2-butanone 4-phosphate synthase / GTP cyclohydrolase II: ribBA (G7B40_018140).
- D-Ribulose 5-phosphate => L-3,4-Dihydroxybutan-2-one 4-phosphate. D-Ribulose 5-phosphate <=> L-3,4-Dihydroxybutan-2-one 4-phosphate + Formate (R07281, EC 4.1.99.12). Catalysed by 3,4-dihydroxy 2-butanone 4-phosphate synthase / GTP cyclohydrolase II: ribBA.
